Nucleotide metabolism > purines > extracellular ATP > apyrase (APY)
Cenchrus purpureus, MapMan bin assignment (PLAZA 5.0)

Identifier: 6.1.6.2
Parent bin: Nucleotide metabolism > purines > extracellular ATP

Genes assigned to this bin (5):
GWHGAORA056146, GWHGAORA002054, GWHGAORA027712, GWHGAORA036464, GWHGAORA002094
